Citric acid cycle in Eggerthella lenta AN51LG
Subsystem of AGORA2 Eggerthella lenta AN51LG, a genome-scale metabolic model of Eggerthella lenta AN51LG, version 2.01. It holds 15 reactions and 92 genes.

reaction | equation | compartment | EC | gene rule | PMID
aconitase (half-reaction A, Citrate hydro-lyase) | Citrate <=> cis-Aconitate + Water | cytosol | 4.2.1.3 | unknown gene and (Eggerthella_lenta_AN51LG.CDS.649_CDS or Eggerthella_lenta_AN51LG.CDS.649) | -
aconitase (half-reaction B, Isocitrate hydro-lyase) | cis-Aconitate + Water <=> Isocitrate | cytosol | 4.2.1.3 | unknown gene and (Eggerthella_lenta_AN51LG.CDS.649_CDS or Eggerthella_lenta_AN51LG.CDS.649) | -
isocitrate dehydrogenase NAD irreversible | Isocitrate + Nicotinamide adenine dinucleotide => 2-Oxoglutarate + Carbon dioxide + Nicotinamide adenine dinucleotide - reduced | cytosol | - | Eggerthella_lenta_AN51LG.CDS.648 or Eggerthella_lenta_AN51LG.CDS.648_CDS | -
2-oxoglutarate synthase (rev) | Carbon dioxide + Reduced ferredoxin + Succinyl-CoA <=> 2-Oxoglutarate + Coenzyme A + Oxidized ferredoxin + proton | cytosol | 1.2.7.3 | (Eggerthella_lenta_AN51LG.CDS.939_CDS or Eggerthella_lenta_AN51LG.CDS.939) or (Eggerthella_lenta_AN51LG.CDS.941_CDS or Eggerthella_lenta_AN51LG.CDS.941) or (Eggerthella_lenta_AN51LG.CDS.940_CDS or Eggerthella_lenta_AN51LG.CDS.940) or (Eggerthella_lenta_AN51LG.CDS.938_CDS or Eggerthella_lenta_AN51LG.CDS.938) | -
Oxaloacetate synthase, reversible | Citrate + Coenzyme A + proton <=> Acetyl-CoA + Water + Oxaloacetate | cytosol | 2.3.3.1, 2.3.3.3, 4.1.3.7 | (Eggerthella_lenta_AN51LG.CDS.3048 or Eggerthella_lenta_AN51LG.CDS.3048_CDS) or (Eggerthella_lenta_AN51LG.CDS.2008_CDS or Eggerthella_lenta_AN51LG.CDS.2008) | -
Malate Dehydrogenase | L-malate + Nicotinamide adenine dinucleotide <=> proton + Nicotinamide adenine dinucleotide - reduced + Oxaloacetate | cytosol | 1.1.1.299, 1.1.1.37 | (Eggerthella_lenta_AN51LG.CDS.2977 or Eggerthella_lenta_AN51LG.CDS.2977_CDS) or (Eggerthella_lenta_AN51LG.CDS.2977 or Eggerthella_lenta_AN51LG.CDS.2977_CDS) | -
ITP oxaloacetate carboxy lyase adding ITP phosphoenolpyruvate forming, irreversible | ITP(3-) + Oxaloacetate => Carbon dioxide + IDP(3-) + Phosphoenolpyruvate | cytosol | - | Eggerthella_lenta_AN51LG.CDS.31_CDS or Eggerthella_lenta_AN51LG.CDS.31 | -
phosphoenolpyruvate carboxykinase | ATP + Oxaloacetate => ADP + Carbon dioxide + Phosphoenolpyruvate | cytosol | 4.1.1.49 | - | -
succinate dehyrdogenase | Flavin adenine dinucleotide reduced + Ubiquinone-8 <=> Flavin adenine dinucleotide oxidized + Ubiquinol-8 | cytosol | 1.3.99.1 | (Eggerthella_lenta_AN51LG.CDS.3113_CDS or Eggerthella_lenta_AN51LG.CDS.3113) and unknown gene | -
fumarate reductase | Fumarate + Menaquinol 8 => Menaquinone 8 + Succinate | cytosol | 1.3.99.1 | (Eggerthella_lenta_AN51LG.CDS.3113 or Eggerthella_lenta_AN51LG.CDS.3113_CDS) or unknown genes and (Eggerthella_lenta_AN51LG.CDS.1202_CDS or Eggerthella_lenta_AN51LG.CDS.3144_CDS or Eggerthella_lenta_AN51LG.CDS.2655_CDS or Eggerthella_lenta_AN51LG.CDS.3068_CDS or Eggerthella_lenta_AN51LG.CDS.1429 or Eggerthella_lenta_AN51LG.CDS.167 or Eggerthella_lenta_AN51LG.CDS.800 or Eggerthella_lenta_AN51LG.CDS.1429_CDS or Eggerthella_lenta_AN51LG.CDS.2652 or Eggerthella_lenta_AN51LG.CDS.2424_CDS or Eggerthella_lenta_AN51LG.CDS.3047 or Eggerthella_lenta_AN51LG.CDS.2312 or Eggerthella_lenta_AN51LG.CDS.2920 or Eggerthella_lenta_AN51LG.CDS.1408_CDS or Eggerthella_lenta_AN51LG.CDS.2920_CDS or Eggerthella_lenta_AN51LG.CDS.30_CDS or Eggerthella_lenta_AN51LG.CDS.1408 or Eggerthella_lenta_AN51LG.CDS.2191 or Eggerthella_lenta_AN51LG.CDS.2385_CDS or Eggerthella_lenta_AN51LG.CDS.1270 or Eggerthella_lenta_AN51LG.CDS.2225_CDS or Eggerthella_lenta_AN51LG.CDS.2385 or Eggerthella_lenta_AN51LG.CDS.30 or Eggerthella_lenta_AN51LG.CDS.628_CDS or Eggerthella_lenta_AN51LG.CDS.3068 or Eggerthella_lenta_AN51LG.CDS.2200 or Eggerthella_lenta_AN51LG.CDS.1785 or Eggerthella_lenta_AN51LG.CDS.3092 or Eggerthella_lenta_AN51LG.CDS.376_CDS or Eggerthella_lenta_AN51LG.CDS.628 or Eggerthella_lenta_AN51LG.CDS.2652_CDS or Eggerthella_lenta_AN51LG.CDS.2908_CDS or Eggerthella_lenta_AN51LG.CDS.2424 or Eggerthella_lenta_AN51LG.CDS.376 or Eggerthella_lenta_AN51LG.CDS.2200_CDS or Eggerthella_lenta_AN51LG.CDS.2225 or Eggerthella_lenta_AN51LG.CDS.2555_CDS or Eggerthella_lenta_AN51LG.CDS.800_CDS or Eggerthella_lenta_AN51LG.CDS.1376_CDS or Eggerthella_lenta_AN51LG.CDS.3144 or Eggerthella_lenta_AN51LG.CDS.3149 or Eggerthella_lenta_AN51LG.CDS.2908 or Eggerthella_lenta_AN51LG.CDS.3149_CDS or Eggerthella_lenta_AN51LG.CDS.671_CDS or Eggerthella_lenta_AN51LG.CDS.2729 or Eggerthella_lenta_AN51LG.CDS.2729_CDS or Eggerthella_lenta_AN51LG.CDS.2179 or Eggerthella_lenta_AN51LG.CDS.1270_CDS or Eggerthella_lenta_AN51LG.CDS.1785_CDS or Eggerthella_lenta_AN51LG.CDS.2177 or Eggerthella_lenta_AN51LG.CDS.3047_CDS or Eggerthella_lenta_AN51LG.CDS.671 or Eggerthella_lenta_AN51LG.CDS.1202 or Eggerthella_lenta_AN51LG.CDS.3092_CDS or Eggerthella_lenta_AN51LG.CDS.2555 or Eggerthella_lenta_AN51LG.CDS.2312_CDS or Eggerthella_lenta_AN51LG.CDS.2177_CDS or Eggerthella_lenta_AN51LG.CDS.2655 or Eggerthella_lenta_AN51LG.CDS.1376 or Eggerthella_lenta_AN51LG.CDS.3129 or Eggerthella_lenta_AN51LG.CDS.2571_CDS or Eggerthella_lenta_AN51LG.CDS.2179_CDS or Eggerthella_lenta_AN51LG.CDS.2571 or Eggerthella_lenta_AN51LG.CDS.167_CDS or Eggerthella_lenta_AN51LG.CDS.2191_CDS or Eggerthella_lenta_AN51LG.CDS.3129_CDS) and unknown gene) or ((Eggerthella_lenta_AN51LG.CDS.3113_CDS or Eggerthella_lenta_AN51LG.CDS.3113) and unknown gene) | -
succinate dehydrogenase | Flavin adenine dinucleotide oxidized + Succinate <=> Flavin adenine dinucleotide reduced + Fumarate | cytosol | 1.3.5.2 | ((Eggerthella_lenta_AN51LG.CDS.3113 or Eggerthella_lenta_AN51LG.CDS.3113_CDS) and unknown genes or (Eggerthella_lenta_AN51LG.CDS.2424 or Eggerthella_lenta_AN51LG.CDS.2652_CDS or Eggerthella_lenta_AN51LG.CDS.2908_CDS or Eggerthella_lenta_AN51LG.CDS.376_CDS or Eggerthella_lenta_AN51LG.CDS.628 or Eggerthella_lenta_AN51LG.CDS.3092 or Eggerthella_lenta_AN51LG.CDS.2200 or Eggerthella_lenta_AN51LG.CDS.1785 or Eggerthella_lenta_AN51LG.CDS.3068 or Eggerthella_lenta_AN51LG.CDS.628_CDS or Eggerthella_lenta_AN51LG.CDS.30 or Eggerthella_lenta_AN51LG.CDS.2385 or Eggerthella_lenta_AN51LG.CDS.2225_CDS or Eggerthella_lenta_AN51LG.CDS.1270 or Eggerthella_lenta_AN51LG.CDS.2385_CDS or Eggerthella_lenta_AN51LG.CDS.2908 or Eggerthella_lenta_AN51LG.CDS.3149 or Eggerthella_lenta_AN51LG.CDS.1376_CDS or Eggerthella_lenta_AN51LG.CDS.3144 or Eggerthella_lenta_AN51LG.CDS.800_CDS or Eggerthella_lenta_AN51LG.CDS.2555_CDS or Eggerthella_lenta_AN51LG.CDS.2200_CDS or Eggerthella_lenta_AN51LG.CDS.2225 or Eggerthella_lenta_AN51LG.CDS.376 or Eggerthella_lenta_AN51LG.CDS.2652 or Eggerthella_lenta_AN51LG.CDS.1429_CDS or Eggerthella_lenta_AN51LG.CDS.800 or Eggerthella_lenta_AN51LG.CDS.167 or Eggerthella_lenta_AN51LG.CDS.1429 or Eggerthella_lenta_AN51LG.CDS.3068_CDS or Eggerthella_lenta_AN51LG.CDS.2655_CDS or Eggerthella_lenta_AN51LG.CDS.3144_CDS or Eggerthella_lenta_AN51LG.CDS.1202_CDS or Eggerthella_lenta_AN51LG.CDS.2191 or Eggerthella_lenta_AN51LG.CDS.1408 or Eggerthella_lenta_AN51LG.CDS.2920_CDS or Eggerthella_lenta_AN51LG.CDS.30_CDS or Eggerthella_lenta_AN51LG.CDS.2920 or Eggerthella_lenta_AN51LG.CDS.1408_CDS or Eggerthella_lenta_AN51LG.CDS.2312 or Eggerthella_lenta_AN51LG.CDS.3047 or Eggerthella_lenta_AN51LG.CDS.2424_CDS or Eggerthella_lenta_AN51LG.CDS.1376 or Eggerthella_lenta_AN51LG.CDS.2312_CDS or Eggerthella_lenta_AN51LG.CDS.2177_CDS or Eggerthella_lenta_AN51LG.CDS.2655 or Eggerthella_lenta_AN51LG.CDS.2555 or Eggerthella_lenta_AN51LG.CDS.3092_CDS or Eggerthella_lenta_AN51LG.CDS.1202 or Eggerthella_lenta_AN51LG.CDS.3129_CDS or Eggerthella_lenta_AN51LG.CDS.2191_CDS or Eggerthella_lenta_AN51LG.CDS.167_CDS or Eggerthella_lenta_AN51LG.CDS.2571 or Eggerthella_lenta_AN51LG.CDS.2571_CDS or Eggerthella_lenta_AN51LG.CDS.2179_CDS or Eggerthella_lenta_AN51LG.CDS.3129 or Eggerthella_lenta_AN51LG.CDS.2179 or Eggerthella_lenta_AN51LG.CDS.2729_CDS or Eggerthella_lenta_AN51LG.CDS.2729 or Eggerthella_lenta_AN51LG.CDS.3149_CDS or Eggerthella_lenta_AN51LG.CDS.671_CDS or Eggerthella_lenta_AN51LG.CDS.671 or Eggerthella_lenta_AN51LG.CDS.3047_CDS or Eggerthella_lenta_AN51LG.CDS.2177 or Eggerthella_lenta_AN51LG.CDS.1785_CDS or Eggerthella_lenta_AN51LG.CDS.1270_CDS) | -
fumarate reductase | 2-Demethylmenaquinol 8 + Fumarate => 2-Demethylmenaquinone 8 + Succinate | cytosol | 1.3.99.1 | (Eggerthella_lenta_AN51LG.CDS.3113_CDS or Eggerthella_lenta_AN51LG.CDS.3113) or (unknown gene and (Eggerthella_lenta_AN51LG.CDS.1376 or Eggerthella_lenta_AN51LG.CDS.2312_CDS or Eggerthella_lenta_AN51LG.CDS.2177_CDS or Eggerthella_lenta_AN51LG.CDS.2655 or Eggerthella_lenta_AN51LG.CDS.2555 or Eggerthella_lenta_AN51LG.CDS.3092_CDS or Eggerthella_lenta_AN51LG.CDS.1202 or Eggerthella_lenta_AN51LG.CDS.3129_CDS or Eggerthella_lenta_AN51LG.CDS.167_CDS or Eggerthella_lenta_AN51LG.CDS.2571 or Eggerthella_lenta_AN51LG.CDS.2191_CDS or Eggerthella_lenta_AN51LG.CDS.2179_CDS or Eggerthella_lenta_AN51LG.CDS.2571_CDS or Eggerthella_lenta_AN51LG.CDS.3129 or Eggerthella_lenta_AN51LG.CDS.2179 or Eggerthella_lenta_AN51LG.CDS.2729_CDS or Eggerthella_lenta_AN51LG.CDS.2729 or Eggerthella_lenta_AN51LG.CDS.3149_CDS or Eggerthella_lenta_AN51LG.CDS.671_CDS or Eggerthella_lenta_AN51LG.CDS.2177 or Eggerthella_lenta_AN51LG.CDS.671 or Eggerthella_lenta_AN51LG.CDS.3047_CDS or Eggerthella_lenta_AN51LG.CDS.1785_CDS or Eggerthella_lenta_AN51LG.CDS.1270_CDS or Eggerthella_lenta_AN51LG.CDS.2652_CDS or Eggerthella_lenta_AN51LG.CDS.2908_CDS or Eggerthella_lenta_AN51LG.CDS.628 or Eggerthella_lenta_AN51LG.CDS.376_CDS or Eggerthella_lenta_AN51LG.CDS.2424 or Eggerthella_lenta_AN51LG.CDS.3068 or Eggerthella_lenta_AN51LG.CDS.30 or Eggerthella_lenta_AN51LG.CDS.628_CDS or Eggerthella_lenta_AN51LG.CDS.3092 or Eggerthella_lenta_AN51LG.CDS.2200 or Eggerthella_lenta_AN51LG.CDS.1785 or Eggerthella_lenta_AN51LG.CDS.2225_CDS or Eggerthella_lenta_AN51LG.CDS.2385 or Eggerthella_lenta_AN51LG.CDS.1270 or Eggerthella_lenta_AN51LG.CDS.2385_CDS or Eggerthella_lenta_AN51LG.CDS.2908 or Eggerthella_lenta_AN51LG.CDS.3144 or Eggerthella_lenta_AN51LG.CDS.3149 or Eggerthella_lenta_AN51LG.CDS.1376_CDS or Eggerthella_lenta_AN51LG.CDS.2555_CDS or Eggerthella_lenta_AN51LG.CDS.800_CDS or Eggerthella_lenta_AN51LG.CDS.376 or Eggerthella_lenta_AN51LG.CDS.2200_CDS or Eggerthella_lenta_AN51LG.CDS.2225 or Eggerthella_lenta_AN51LG.CDS.2652 or Eggerthella_lenta_AN51LG.CDS.1429_CDS or Eggerthella_lenta_AN51LG.CDS.800 or Eggerthella_lenta_AN51LG.CDS.167 or Eggerthella_lenta_AN51LG.CDS.2655_CDS or Eggerthella_lenta_AN51LG.CDS.1429 or Eggerthella_lenta_AN51LG.CDS.3068_CDS or Eggerthella_lenta_AN51LG.CDS.1202_CDS or Eggerthella_lenta_AN51LG.CDS.3144_CDS or Eggerthella_lenta_AN51LG.CDS.1408 or Eggerthella_lenta_AN51LG.CDS.30_CDS or Eggerthella_lenta_AN51LG.CDS.2920_CDS or Eggerthella_lenta_AN51LG.CDS.2191 or Eggerthella_lenta_AN51LG.CDS.3047 or Eggerthella_lenta_AN51LG.CDS.2312 or Eggerthella_lenta_AN51LG.CDS.1408_CDS or Eggerthella_lenta_AN51LG.CDS.2920 or Eggerthella_lenta_AN51LG.CDS.2424_CDS) and unknown genes or ((Eggerthella_lenta_AN51LG.CDS.3113 or Eggerthella_lenta_AN51LG.CDS.3113_CDS) and unknown gene) | -
succinate dehydrogenase (irreversible) | Ubiquinone-8 + Succinate => Fumarate + Ubiquinol-8 | cytosol | 1.3.5.2 | (Eggerthella_lenta_AN51LG.CDS.3113_CDS or Eggerthella_lenta_AN51LG.CDS.3113) or (unknown gene and (Eggerthella_lenta_AN51LG.CDS.2191_CDS or Eggerthella_lenta_AN51LG.CDS.2571 or Eggerthella_lenta_AN51LG.CDS.167_CDS or Eggerthella_lenta_AN51LG.CDS.3129_CDS or Eggerthella_lenta_AN51LG.CDS.3129 or Eggerthella_lenta_AN51LG.CDS.2571_CDS or Eggerthella_lenta_AN51LG.CDS.2179_CDS or Eggerthella_lenta_AN51LG.CDS.2312_CDS or Eggerthella_lenta_AN51LG.CDS.2655 or Eggerthella_lenta_AN51LG.CDS.2177_CDS or Eggerthella_lenta_AN51LG.CDS.1376 or Eggerthella_lenta_AN51LG.CDS.1202 or Eggerthella_lenta_AN51LG.CDS.3092_CDS or Eggerthella_lenta_AN51LG.CDS.2555 or Eggerthella_lenta_AN51LG.CDS.1785_CDS or Eggerthella_lenta_AN51LG.CDS.3047_CDS or Eggerthella_lenta_AN51LG.CDS.671 or Eggerthella_lenta_AN51LG.CDS.2177 or Eggerthella_lenta_AN51LG.CDS.1270_CDS or Eggerthella_lenta_AN51LG.CDS.2729_CDS or Eggerthella_lenta_AN51LG.CDS.2179 or Eggerthella_lenta_AN51LG.CDS.671_CDS or Eggerthella_lenta_AN51LG.CDS.3149_CDS or Eggerthella_lenta_AN51LG.CDS.2729 or Eggerthella_lenta_AN51LG.CDS.3149 or Eggerthella_lenta_AN51LG.CDS.3144 or Eggerthella_lenta_AN51LG.CDS.1376_CDS or Eggerthella_lenta_AN51LG.CDS.2908 or Eggerthella_lenta_AN51LG.CDS.2225 or Eggerthella_lenta_AN51LG.CDS.2200_CDS or Eggerthella_lenta_AN51LG.CDS.376 or Eggerthella_lenta_AN51LG.CDS.800_CDS or Eggerthella_lenta_AN51LG.CDS.2555_CDS or Eggerthella_lenta_AN51LG.CDS.2200 or Eggerthella_lenta_AN51LG.CDS.1785 or Eggerthella_lenta_AN51LG.CDS.3092 or Eggerthella_lenta_AN51LG.CDS.30 or Eggerthella_lenta_AN51LG.CDS.628_CDS or Eggerthella_lenta_AN51LG.CDS.3068 or Eggerthella_lenta_AN51LG.CDS.2424 or Eggerthella_lenta_AN51LG.CDS.628 or Eggerthella_lenta_AN51LG.CDS.376_CDS or Eggerthella_lenta_AN51LG.CDS.2908_CDS or Eggerthella_lenta_AN51LG.CDS.2652_CDS or Eggerthella_lenta_AN51LG.CDS.2385_CDS or Eggerthella_lenta_AN51LG.CDS.1270 or Eggerthella_lenta_AN51LG.CDS.2385 or Eggerthella_lenta_AN51LG.CDS.2225_CDS or Eggerthella_lenta_AN51LG.CDS.2191 or Eggerthella_lenta_AN51LG.CDS.2920_CDS or Eggerthella_lenta_AN51LG.CDS.30_CDS or Eggerthella_lenta_AN51LG.CDS.1408 or Eggerthella_lenta_AN51LG.CDS.2424_CDS or Eggerthella_lenta_AN51LG.CDS.1408_CDS or Eggerthella_lenta_AN51LG.CDS.2920 or Eggerthella_lenta_AN51LG.CDS.3047 or Eggerthella_lenta_AN51LG.CDS.2312 or Eggerthella_lenta_AN51LG.CDS.167 or Eggerthella_lenta_AN51LG.CDS.800 or Eggerthella_lenta_AN51LG.CDS.1429_CDS or Eggerthella_lenta_AN51LG.CDS.2652 or Eggerthella_lenta_AN51LG.CDS.3144_CDS or Eggerthella_lenta_AN51LG.CDS.1202_CDS or Eggerthella_lenta_AN51LG.CDS.3068_CDS or Eggerthella_lenta_AN51LG.CDS.1429 or Eggerthella_lenta_AN51LG.CDS.2655_CDS) and unknown genes and (Eggerthella_lenta_AN51LG.CDS.3113_CDS or Eggerthella_lenta_AN51LG.CDS.3113)) | -
fumarate reductase | Fumarate + Ubiquinol-8 => Ubiquinone-8 + Succinate | cytosol | 1.3.99.1 | - | -
Fumarase | Fumarate + Water <=> L-malate | cytosol | 4.2.1.2 | (Eggerthella_lenta_AN51LG.CDS.2972_CDS or Eggerthella_lenta_AN51LG.CDS.2972) or (Eggerthella_lenta_AN51LG.CDS.2973_CDS or Eggerthella_lenta_AN51LG.CDS.2973) | -